Bacterial secretion system - Phaeobacter porticola
KEGG pathway php03070
Organism: Phaeobacter porticola (Prokaryotes > Bacteria > Alphaproteobacteria > Phaeobacter)
Projected from a reference pathway through KEGG orthologs, so not all of it need apply to this organism.
Class: Environmental Information Processing > Membrane transport

[Genes]
PhaeoP97_02274: putative outer membrane efflux protein [K12340]
secD (PhaeoP97_01929): protein-export membrane protein SecD [K03072]
secF (PhaeoP97_01928): protein-export membrane protein SecF [K03074]
PhaeoP97_00366: putative preprotein translocase, secE subunit [K03073]
PhaeoP97_02257: preprotein translocase secG-like protein [K03075]
secY (PhaeoP97_00412): preprotein translocase SecY [K03076]
PhaeoP97_01930: preprotein translocase YajC-like protein [K03210]
oxaA (PhaeoP97_00435): inner membrane protein OxaA [K03217]
secA (PhaeoP97_03491): protein translocase subunit SecA [K03070; EC 7.4.2.8]
PhaeoP97_02230: signal recognition particle-docking protein FtsY [K03110]
secB (PhaeoP97_03428): protein-export protein SecB [K03071]
PhaeoP97_00290: signal recognition particle subunit FFH/SRP54 (srp54) [K03106; EC 3.6.5.4]
tatA (PhaeoP97_01042): putative independent protein translocase protein TatA [K03116]
tatB (PhaeoP97_01043): putative sec-independent protein translocase protein TatB [K03117]
tatC (PhaeoP97_01044): putative sec-independent protein translocase protein TatC [K03118]
PhaeoP97_03865: Type IV secretory pathway, VirB2 component (pilins) [K03197]
PhaeoP97_03959: Type IV secretory pathway, VirB2 component (pilins) [K03197]
PhaeoP97_03958: Type IV secretory pathway, VirB4 component [K03198]
PhaeoP97_03955: Type IV secretion system protein [K03200]
PhaeoP97_03951: Type IV secretory pathway, VirB9 component [K03204]
PhaeoP97_03953: Type IV secretory pathway, VirB6 component [K03201]
PhaeoP97_03952: Type IV secretory pathway, component VirB8 [K03203]
PhaeoP97_03950: Type IV secretory pathway, VirB10 component [K03195]
PhaeoP97_03957: Type IV secretory pathway, VirB4 component [K03199; EC 7.4.2.8]
PhaeoP97_03949: P-type DNA transfer ATPase VirB11 [K03196; EC 7.4.2.8]
PhaeoP97_03943: Type IV secretory pathway, VirD4 component [K03205; EC 7.4.2.8]
